# Sesquiterpenoid and triterpenoid biosynthesis - Fusarium poae
KEGG pathway fpoa00909
Organism: Fusarium poae (Eukaryotes > Fungi > Ascomycetes > Sordariomycetes)
Projected from a reference pathway through KEGG orthologs, so not all of it need apply to this organism.
Class: Metabolism > Metabolism of terpenoids and polyketides

Reactions
  trans,trans-Farnesyl diphosphate => Presqualene diphosphate. 2 trans,trans-Farnesyl diphosphate <=> Diphosphate + Presqualene diphosphate (R00702, EC 2.5.1.21). Catalysed by farnesyl-diphosphate farnesyltransferase: ERG6_2 (FPOAC1_012295).
  Presqualene diphosphate => Squalene. Presqualene diphosphate + NADPH + H+ <=> Diphosphate + Squalene + NADP+ (R02872, EC 2.5.1.21). Catalysed by farnesyl-diphosphate farnesyltransferase: ERG6_2.
  Squalene => (S)-2,3-Epoxysqualene. Squalene + Oxygen + [Reduced NADPH---hemoprotein reductase] <=> (S)-2,3-Epoxysqualene + [Oxidized NADPH---hemoprotein reductase] + H2O (R02874, EC 1.14.14.17). Catalysed by squalene monooxygenase: FPOAC1_009199.
  trans,trans-Farnesyl diphosphate => Trichodiene. trans,trans-Farnesyl diphosphate <=> Trichodiene + Diphosphate (R02306, EC 4.2.3.6). Catalysed by trichodiene synthase: TRI5 (FPOAC1_005923).
